MapMan bin: Amino acid metabolism > biosynthesis > pyruvate family > pyruvate-derived amino acids > leucine
Species: Chondrus crispus
Database: MapMan bin assignment (Mercator4 X4, Ensembl Plants 39)
Identifier: 4.1.3.2.5
Parent bin: Amino acid metabolism > biosynthesis > pyruvate family > pyruvate-derived amino acids
Child terms with annotated genes: Amino acid metabolism > biosynthesis > pyruvate family > pyruvate-derived amino acids > leucine > 2-isopropylmalate synthase (1); Amino acid metabolism > biosynthesis > pyruvate family > pyruvate-derived amino acids > leucine > isopropylmalate isomerase dimer (2)

Amino acid metabolism > biosynthesis > pyruvate family > pyruvate-derived amino acids > leucine > 2-isopropylmalate synthase (1):
CHC_T00009551001

Amino acid metabolism > biosynthesis > pyruvate family > pyruvate-derived amino acids > leucine > isopropylmalate isomerase dimer (2):
CHC_T00009087001, CHC_T00009184001
